Organism: Eragrostis tef
Source: PlantRegMap
Method: promoter motif matches that lie in conserved elements or pass the FunTFBS conservation filter

Targets with a functional binding site (FunTFBS) (45):
snap_masked-scaffold1585-abinit-gene-1.37, snap_masked-scaffold11546-abinit-gene-0.32, maker-scaffold10091-augustus-gene-0.20, maker-scaffold1346-augustus-gene-3.35, maker-scaffold5161-snap-gene-0.20, maker-scaffold2976-augustus-gene-1.11, maker-scaffold8404-snap-gene-0.52, maker-scaffold7579-snap-gene-0.3, maker-scaffold1757-augustus-gene-1.47, maker-scaffold991-snap-gene-0.27, snap_masked-scaffold1137-abinit-gene-1.19, augustus_masked-scaffold16540-abinit-gene-0.7, maker-scaffold4349-augustus-gene-2.42, maker-scaffold2130-augustus-gene-2.29, maker-scaffold14472-snap-gene-0.32, maker-scaffold9493-snap-gene-0.17, maker-scaffold1261-snap-gene-1.15, maker-scaffold6992-snap-gene-0.11, maker-scaffold5766-snap-gene-0.30, maker-scaffold3569-snap-gene-1.31, maker-scaffold3685-snap-gene-1.57, maker-scaffold2156-snap-gene-1.46, maker-scaffold3050-augustus-gene-0.24, maker-scaffold1542-augustus-gene-1.9, maker-scaffold10973-augustus-gene-0.6,
maker-scaffold19468-augustus-gene-0.4, maker-scaffold141-snap-gene-0.42, maker-scaffold14186-snap-gene-0.18, augustus_masked-scaffold4940-abinit-gene-0.4, maker-scaffold8431-snap-gene-0.25, maker-scaffold1194-snap-gene-0.53, maker-scaffold1477-augustus-gene-0.22, maker-scaffold4163-snap-gene-0.38, maker-scaffold8308-augustus-gene-0.3, snap_masked-scaffold8404-abinit-gene-0.21, augustus_masked-scaffold722-abinit-gene-2.6, maker-scaffold4122-augustus-gene-0.29, maker-scaffold1104-snap-gene-1.37, maker-scaffold7292-augustus-gene-0.27, maker-scaffold6342-snap-gene-0.39, augustus_masked-scaffold2976-abinit-gene-1.0, maker-scaffold1084-augustus-gene-1.27, maker-scaffold5-snap-gene-0.20, maker-scaffold3685-augustus-gene-0.29, maker-scaffold10016-snap-gene-0.12

Targets with a motif in a conserved element (51):
maker-scaffold4434-snap-gene-0.15, maker-scaffold12077-snap-gene-0.71, maker-scaffold214-augustus-gene-0.35, maker-scaffold3459-snap-gene-0.20, maker-scaffold616-augustus-gene-2.44, maker-scaffold2018-snap-gene-1.41, snap_masked-scaffold115-abinit-gene-0.11, maker-scaffold6441-snap-gene-0.27, maker-scaffold7989-augustus-gene-1.31, maker-scaffold6788-augustus-gene-0.8, snap_masked-scaffold10273-abinit-gene-0.13, maker-scaffold1951-snap-gene-0.36, snap_masked-scaffold12872-abinit-gene-0.19, maker-scaffold232-augustus-gene-0.8, maker-scaffold1916-augustus-gene-0.45, augustus_masked-scaffold3099-abinit-gene-1.5, maker-scaffold1641-snap-gene-0.41, maker-scaffold2131-augustus-gene-0.20, snap_masked-scaffold7874-abinit-gene-0.17, snap_masked-scaffold6051-abinit-gene-0.16, maker-scaffold2176-augustus-gene-1.36, maker-scaffold1587-augustus-gene-0.25, maker-scaffold5471-augustus-gene-1.28, maker-scaffold5208-augustus-gene-0.9, augustus_masked-scaffold271-abinit-gene-4.2,
augustus_masked-scaffold1031-abinit-gene-0.5, maker-scaffold1191-augustus-gene-0.40, maker-scaffold8505-augustus-gene-0.23, augustus_masked-scaffold5368-abinit-gene-1.0, maker-scaffold9786-augustus-gene-0.32, maker-scaffold11060-snap-gene-0.39, maker-scaffold4928-snap-gene-0.34, maker-scaffold3228-snap-gene-0.23, maker-scaffold3167-snap-gene-0.46, maker-scaffold5768-augustus-gene-2.13, maker-scaffold1622-augustus-gene-0.33, maker-scaffold460-snap-gene-1.43, maker-scaffold5751-augustus-gene-0.39, maker-scaffold4359-augustus-gene-0.21, maker-scaffold12892-snap-gene-0.47, maker-scaffold4382-augustus-gene-0.33, maker-scaffold4711-snap-gene-0.15, maker-scaffold377-augustus-gene-0.17, maker-scaffold1588-augustus-gene-0.18, maker-scaffold1407-snap-gene-3.11, maker-scaffold51-snap-gene-2.37, maker-scaffold213-augustus-gene-0.21, maker-scaffold3087-augustus-gene-0.40, maker-scaffold4431-augustus-gene-2.27, maker-scaffold8370-augustus-gene-0.8,
maker-scaffold3678-snap-gene-0.33

Regulon: maker-scaffold450-augustus-gene-0.21 targets
